1,6-anhydro-N-acetylmuramate degradation in Nitrosospira briensis

Class: Amino-sugar metabolism. Proteins placed by automatic annotation (unreviewed entries).

Member: anhydro-N-acetylmuramic acid kinase (EC 2.7.1.170). Genes: anmK (SAMN05216386_1325, A0A1I5AD27)
  1,6-anhydro-N-acetyl-beta-muramate + ATP + H2O = N-acetyl-D-muramate 6-phosphate + ADP + H(+) [RHEA:24952]
